Organism: Saccharum spontaneum

Inferred computationally, by protein orthology, from the curated rice pathway; names of forms and residue numbers follow that pathway's proteins.

Steps in order:

Reaction 1: L-serine->ethanolamine+CO2
L-Ser → ETA + CO2
Location: cytosol
Catalyst: Homologues of Serine decarboxylase, carboxy-lyase activity (EC 4.1.1)
Where:
  L-Ser = L-serine zwitterion
  ETA = ethanolaminium(1+)
  Homologues of Serine decarboxylase = any of Sspon.04G0010630-3P, Sspon.04G0010630-4D, Sspon.04G0010630-3C, Sspon.04G0032740-1C, Sspon.04G0010630-1P
Followed by: step 2

Reaction 2: ethanolamine+ATP->phosphoryl-ethanolamine+ADP
ETA + ATP → PETA + ADP
Location: cytosol
Catalyst: Ethanolamine kinase, ethanolamine kinase activity (EC 2.7.1.82)
Where:
  PETA = O-phosphoethanolamine
  Ethanolamine kinase = any of Sspon.03G0007680-2P, Sspon.03G0007680-3D, Sspon.03G0022300-1A, Sspon.02G0013980-3D
Followed by: step 3

Reaction 3: phosphoryl-ethanolamine+SAM->N-methylethanolamine phosphate+SAH
PETA + AdoMet → N-methylethanolamine phosphate + AdoHcy
Location: cytosol
Where:
  AdoMet = S-adenosyl-L-methionine zwitterion
  AdoHcy = S-adenosyl-L-homocysteine zwitterion
Followed by: step 4

Reaction 4: N-methylethanolamine phosphate+SAM->N-dimethylethanolamine phosphate+SAH
N-methylethanolamine phosphate + AdoMet → N,N-dimethylethanolamine phosphate + AdoHcy
Location: cytosol
Catalyst: Homologues of Phosphoethanolamine N-methyltransferase, phosphoethanolamine N-methyltransferase activity (EC 2.1.1.103)
Where:
  Homologues of Phosphoethanolamine N-methyltransferase = any of Sspon.03G0008370-1A, Sspon.03G0008380-2C, Sspon.03G0008380-1A, Sspon.03G0008370-4D
Followed by: step 5

Reaction 5: N-dimethylethanolamine phosphate+SAM->phosphoryl-choline+SAH
N,N-dimethylethanolamine phosphate + AdoMet → ChoP + AdoHcy
Location: cytosol
Where:
  ChoP = phosphocholine

Members (13): Sspon.02G0013980-3D, Sspon.03G0007680-2P, Sspon.03G0007680-3D, Sspon.03G0008370-1A, Sspon.03G0008370-4D, Sspon.03G0008380-1A, Sspon.03G0008380-2C, Sspon.03G0022300-1A, Sspon.04G0010630-1P, Sspon.04G0010630-3C, Sspon.04G0010630-3P, Sspon.04G0010630-4D, Sspon.04G0032740-1C

Name of the pathway: Choline biosynthesis I
Plant Reactome R-SSP-1119556; GO: choline biosynthetic process (GO:0042425)

Part of: Fatty acid and lipid metabolism